Ubiquinone biosynthesis in alpha proteobacterium IMCC14465

Class: Cofactor biosynthesis. Proteins placed by automatic annotation (unreviewed entries).

Member: 4-hydroxybenzoate polyprenyltransferase (EC 2.5.1.39). Genes: ubiA (IMCC14465_11620, J9DHI4)
  all-trans-octaprenyl diphosphate + 4-hydroxybenzoate = 4-hydroxy-3-(all-trans-octaprenyl)benzoate + diphosphate [RHEA:27782]
Member: 2-methoxy-6-polyprenyl-1,4-benzoquinol methylase (EC 2.1.1.201); demethylmenaquinone methyltransferase (EC 2.1.1.163). Genes: ubiE (IMCC14465_07810, J9A3R1)
  a 2-methoxy-6-(all-trans-polyprenyl)benzene-1,4-diol + S-adenosyl-L-methionine = a 5-methoxy-2-methyl-3-(all-trans-polyprenyl)benzene-1,4-diol + S-adenosyl-L-homocysteine + H(+) [RHEA:28286]
  a 2-demethylmenaquinol + S-adenosyl-L-methionine = a menaquinol + S-adenosyl-L-homocysteine + H(+) [RHEA:42640]
Member: 3-demethylubiquinol 3-O-methyltransferase (EC 2.1.1.64); 2-polyprenyl-6-hydroxyphenol methylase (EC 2.1.1.222). Genes: ubiG (IMCC14465_15990, J9DUM5)
  a 3-demethylubiquinol + S-adenosyl-L-methionine = a ubiquinol + S-adenosyl-L-homocysteine + H(+) [RHEA:44380]
  a 3-(all-trans-polyprenyl)benzene-1,2-diol + S-adenosyl-L-methionine = a 2-methoxy-6-(all-trans-polyprenyl)phenol + S-adenosyl-L-homocysteine + H(+) [RHEA:31411]
Member: 3-demethoxyubiquinol 3-hydroxylase (EC 1.14.99.60). Genes: coq7 (IMCC14465_15500, J9DEV4)
  a 5-methoxy-2-methyl-3-(all-trans-polyprenyl)benzene-1,4-diol + AH2 + O2 = a 3-demethylubiquinol + A + H2O [RHEA:50908]
Other members. Genes: IMCC14465_08840 (J9DG54), IMCC14465_07820 (J9DGI8)
